Wybutosine-tRNA(Phe) biosynthesis in Polarella glacialis

Class: tRNA modification. Proteins placed by automatic annotation (unreviewed entries).

Member: tRNA(Phe) {7-[3-amino-3-(methoxycarbonyl)propyl]wyosine(37)-N}-methoxycarbonyltransferase (EC 2.3.1.231); tRNA(Phe) [7-(3-amino-3-carboxypropyl)wyosine(37)-O]-methyltransferase (EC 2.1.1.290). Genes: PGLA1383_LOCUS45586 (A0A813GWD1)
  7-[(3S)-(3-amino-3-methoxycarbonyl)propyl]wyosine(37) in tRNA(Phe) + S-adenosyl-L-methionine + CO2 = wybutosine(37) in tRNA(Phe) + S-adenosyl-L-homocysteine + 2 H(+) [RHEA:37119]
  7-[(3S)-3-amino-3-carboxypropyl]wyosine(37) in tRNA(Phe) + S-adenosyl-L-methionine = 7-[(3S)-(3-amino-3-methoxycarbonyl)propyl]wyosine(37) in tRNA(Phe) + S-adenosyl-L-homocysteine [RHEA:36903]
